Selenocysteinyl-tRNA(Sec) biosynthesis in Halovulum marinum

Class: Aminoacyl-tRNA biosynthesis. Proteins placed by automatic annotation (unreviewed entries).

Sub-pathway: L-seryl-tRNA(Sec) from L-serine and tRNA(Sec)
Step 1 of 1: serine--tRNA ligase (EC 6.1.1.11). Genes: serS (GE300_04885, A0A6L5YY76)
  tRNA(Ser) + L-serine + ATP = L-seryl-tRNA(Ser) + AMP + diphosphate + H(+) [RHEA:12292]
  tRNA(Sec) + L-serine + ATP = L-seryl-tRNA(Sec) + AMP + diphosphate + H(+) [RHEA:42580]
